Pathway: Alanine, aspartate and glutamate metabolism - Pectobacterium aroidearum
KEGG pathway pari00250
Organism: Pectobacterium aroidearum (Prokaryotes > Bacteria > Enterobacteria > Pectobacterium)
Genes are placed on KEGG's reference pathway by orthology. The organism may not use every step.
Class: Metabolism > Amino acid metabolism

[GABA (gamma-Aminobutyrate) shunt (module M00027, partly present)]
Step 1: L-Glutamate => 4-Aminobutanoate. Reaction R00261. No gene is listed for this step.
Step 2: 4-Aminobutanoate <=> Succinate semialdehyde. 4-Aminobutanoate + 2-Oxoglutarate <=> Succinate semialdehyde + L-Glutamate (R01648, EC 2.6.1.19). Catalysed by 4-aminobutyrate aminotransferase: I2D83_11935.
Step 3: Succinate semialdehyde => Succinate. Succinate semialdehyde + NAD+ + H2O <=> Succinate + NADH + H+ (R00713, EC 1.2.1.16). Catalysed by succinate-semialdehyde dehydrogenase / glutarate-semialdehyde dehydrogenase: I2D83_11930, I2D83_20535. Alternatively: Succinate semialdehyde + NADP+ + H2O <=> Succinate + NADPH + H+ (R00714, EC 1.2.1.16, 1.2.1.79). Catalysed by succinate-semialdehyde dehydrogenase / glutarate-semialdehyde dehydrogenase: I2D83_11930, I2D83_20535.

[Further reactions]
- L-Glutamate <=> Ammonia + 2-Oxoglutarate. L-Glutamate + NADP+ + H2O <=> 2-Oxoglutarate + Ammonia + NADPH + H+ (R00248, EC 1.4.1.13, 1.4.1.4). Catalysed by glutamate dehydrogenase (NADP+): gdhA (I2D83_21755); glutamate synthase (NADPH) large chain: gltB (I2D83_20365); glutamate synthase (NADPH) small chain: I2D83_20370.
- L-Glutamine + 2-Oxoglutarate => L-Glutamate. 2 L-Glutamate + NADP+ <=> L-Glutamine + 2-Oxoglutarate + NADPH + H+ (R00114, EC 1.4.1.13). Catalysed by glutamate synthase (NADPH) large chain: gltB; glutamate synthase (NADPH) small chain: I2D83_20370.
- L-Glutamate => L-Glutamine. ATP + L-Glutamate + Ammonia <=> ADP + Orthophosphate + L-Glutamine (R00253, EC 6.3.1.2). Catalysed by glutamine synthetase: glnA (I2D83_21860).
- L-Glutamine => Ammonia + L-Glutamate. L-Glutamine + H2O <=> L-Glutamate + Ammonia (R00256, EC 6.3.5.5). Catalysed by carbamoyl-phosphate synthase large subunit: carB (I2D83_03570); carbamoyl-phosphate synthase small subunit: carA (I2D83_03565).
- L-Glutamine => Carbamoyl phosphate. 2 ATP + L-Glutamine + HCO3- + H2O <=> 2 ADP + Orthophosphate + L-Glutamate + Carbamoyl phosphate (R00575, EC 6.3.5.5). Catalysed by carbamoyl-phosphate synthase large subunit: carB; carbamoyl-phosphate synthase small subunit: carA.
- 2-Oxoglutaramate => 2-Oxoglutarate. 2-Oxoglutaramate + H2O <=> 2-Oxoglutarate + Ammonia (R00269, EC 3.5.1.3). Catalysed by omega-amidase: I2D83_05305.
- L-Glutamine => D-Glucosamine 6-phosphate. L-Glutamine + D-Fructose 6-phosphate <=> L-Glutamate + D-Glucosamine 6-phosphate (R00768, EC 2.6.1.16). Catalysed by glutamine---fructose-6-phosphate transaminase (isomerizing): glmS (I2D83_22085).
- L-Glutamine => 5-Phosphoribosylamine. 5-Phosphoribosylamine + Diphosphate + L-Glutamate <=> L-Glutamine + 5-Phospho-alpha-D-ribose 1-diphosphate + H2O (R01072, EC 2.4.2.14). Catalysed by amidophosphoribosyltransferase: purF (I2D83_07450).
- (S)-1-Pyrroline-5-carboxylate <=> L-Glutamate. (S)-1-Pyrroline-5-carboxylate + NAD+ + 2 H2O <=> L-Glutamate + NADH + H+ (R00707, EC 1.2.1.88). Catalysed by RHH-type transcriptional regulator, proline utilization regulon repressor / proline dehydrogenase / delta 1-pyrroline-5-carboxylate dehydrogenase: putA (I2D83_01180).
- (S)-1-Pyrroline-5-carboxylate <=> L-Glutamate. (S)-1-Pyrroline-5-carboxylate + NADP+ + 2 H2O <=> L-Glutamate + NADPH + H+ (R00708, EC 1.2.1.88). Catalysed by RHH-type transcriptional regulator, proline utilization regulon repressor / proline dehydrogenase / delta 1-pyrroline-5-carboxylate dehydrogenase: putA.
- L-Alanine <=> Pyruvate. L-Alanine + 2-Oxoglutarate <=> Pyruvate + L-Glutamate (R00258, EC 2.6.1.2). Catalysed by alanine-synthesizing transaminase: I2D83_07540.
- 2-Oxosuccinamate => Oxaloacetate. 2-Oxosuccinamate + H2O <=> Oxaloacetate + Ammonia (R00348, EC 3.5.1.3). Catalysed by omega-amidase: I2D83_05305.
- L-Aspartate <=> Oxaloacetate. L-Aspartate + 2-Oxoglutarate <=> Oxaloacetate + L-Glutamate (R00355, EC 2.6.1.1). Catalysed by aspartate aminotransferase: I2D83_09765.
- L-Aspartate => Oxaloacetate. L-Aspartate + H2O + Oxygen <=> Oxaloacetate + Ammonia + Hydrogen peroxide (R00357, EC 1.4.3.16). Catalysed by L-aspartate oxidase: nadB (I2D83_06275).
- L-Aspartate => L-Asparagine. ATP + L-Aspartate + Ammonia <=> AMP + Diphosphate + L-Asparagine (R00483, EC 6.3.1.1). Catalysed by aspartate--ammonia ligase: asnA (I2D83_22005).
- L-Asparagine => L-Aspartate. L-Asparagine + H2O <=> L-Aspartate + Ammonia (R00485, EC 3.5.1.1). Catalysed by L-asparaginase: I2D83_01790, ansA (I2D83_10685), I2D83_16985; L-asparaginase / beta-aspartyl-peptidase: I2D83_21345.
- L-Aspartate => Fumarate. L-Aspartate <=> Fumarate + Ammonia (R00490, EC 4.3.1.1). Catalysed by aspartate ammonia-lyase: aspA (I2D83_19135), aspA (I2D83_19765).
- L-Aspartate <=> D-Aspartate (R00491, EC 5.1.1.13). Catalysed by aspartate racemase: I2D83_14970, I2D83_15110.
- L-Aspartate <=> L-Asparagine. ATP + L-Aspartate + L-Glutamine + H2O <=> AMP + Diphosphate + L-Asparagine + L-Glutamate (R00578, EC 6.3.5.4). Catalysed by asparagine synthase (glutamine-hydrolysing): asnB (I2D83_15995).
- L-Aspartate => N6-(1,2-Dicarboxyethyl)-AMP. GTP + IMP + L-Aspartate <=> GDP + Orthophosphate + N6-(1,2-Dicarboxyethyl)-AMP (R01135, EC 6.3.4.4). Catalysed by adenylosuccinate synthase: I2D83_03220.
- N6-(1,2-Dicarboxyethyl)-AMP => Fumarate. N6-(1,2-Dicarboxyethyl)-AMP <=> Fumarate + AMP (R01083, EC 4.3.2.2). Catalysed by adenylosuccinate lyase: I2D83_01310, purB (I2D83_10170).
- L-Aspartate => N-Carbamoyl-L-aspartate. Carbamoyl phosphate + L-Aspartate <=> Orthophosphate + N-Carbamoyl-L-aspartate (R01397, EC 2.1.3.2). Catalysed by aspartate carbamoyltransferase catalytic subunit: pyrB (I2D83_19960); aspartate carbamoyltransferase regulatory subunit: I2D83_19965.
- L-Aspartate => N-(L-Arginino)succinate. ATP + L-Citrulline + L-Aspartate <=> AMP + Diphosphate + N-(L-Arginino)succinate (R01954, EC 6.3.4.5). Catalysed by argininosuccinate synthase: argG (I2D83_21485).
- N-(L-Arginino)succinate => Fumarate. N-(L-Arginino)succinate <=> Fumarate + L-Arginine (R01086, EC 4.3.2.1). Catalysed by argininosuccinate lyase: argH (I2D83_21025).

[Compounds on the reference map, across all species]
Ammonia; Pyruvate; L-Glutamate; 2-Oxoglutarate; Oxaloacetate; L-Alanine; Succinate; L-Aspartate; L-Glutamine; Fumarate; L-Asparagine; Citrate; Carbamoyl phosphate; Succinate semialdehyde; 4-Aminobutanoate; D-Glucosamine 6-phosphate; D-Aspartate; N-Carbamoyl-L-aspartate; 2-Oxoglutaramate; N-Acetyl-L-aspartate; 2-Oxosuccinamate; 5-Phosphoribosylamine; N-(L-Arginino)succinate; N6-(1,2-Dicarboxyethyl)-AMP; (S)-1-Pyrroline-5-carboxylate; N-Acetylaspartylglutamate; beta-Citryl-L-glutamate; N-Acetylaspartylglutamylglutamate

[Related pathways]
- Glycolysis / Gluconeogenesis; Citrate cycle (TCA cycle); Arginine biosynthesis; Purine metabolism; Pyrimidine metabolism; Glycine, serine and threonine metabolism; Monobactam biosynthesis; Lysine biosynthesis; Arginine and proline metabolism; Histidine metabolism; beta-Alanine metabolism; Cyanoamino acid metabolism; D-Amino acid metabolism; Glutathione metabolism; Amino sugar and nucleotide sugar metabolism; Pyruvate metabolism; Glyoxylate and dicarboxylate metabolism; Butanoate metabolism; C5-Branched dibasic acid metabolism; Nicotinate and nicotinamide metabolism; Pantothenate and CoA biosynthesis; Porphyrin metabolism; Nitrogen metabolism
